Organism: Clostridium vincentii. Proteins placed by automatic annotation (unreviewed entries).

Sub-pathway: dimethylallyl diphosphate from (2E)-4-hydroxy-3-methylbutenyl diphosphate
Step 1 of 1: 4-hydroxy-3-methylbut-2-enyl diphosphate reductase (EC 1.17.7.4). Genes: rpsA_3 (CLVI_25670, A0A2T0BBR9)
  dimethylallyl diphosphate + 2 oxidized [2Fe-2S]-[ferredoxin] + H2O = (2E)-4-hydroxy-3-methylbut-2-enyl diphosphate + 2 reduced [2Fe-2S]-[ferredoxin] + 2 H(+) [RHEA:24825]
  isopentenyl diphosphate + 2 oxidized [2Fe-2S]-[ferredoxin] + H2O = (2E)-4-hydroxy-3-methylbut-2-enyl diphosphate + 2 reduced [2Fe-2S]-[ferredoxin] + 2 H(+) [RHEA:24488]

Pathway: dimethylallyl diphosphate biosynthesis (isoprenoid biosynthesis) in Clostridium vincentii.
